# RNA processing > RNA surveillance > mRNA deadenylation-dependent decay

Organism: Prasinoderma coloniale
Source: MapMan bin assignment (PLAZA 5.0)

RNA processing > RNA surveillance > mRNA deadenylation-dependent decay > mRNA deadenylation (4):
PRCOL_00003222, PRCOL_00000555, PRCOL_00002164, PRCOL_00000001

RNA processing > RNA surveillance > mRNA deadenylation-dependent decay > mRNA decapping complex (2):
PRCOL_00003742 PRCOL_00002540

RNA processing > RNA surveillance > mRNA deadenylation-dependent decay > mRNA decay factor (PAT1) (1):
PRCOL_00004268

RNA processing > RNA surveillance > mRNA deadenylation-dependent decay > mRNA helicase (DHH1/DDX6) (1):
PRCOL_00000470

RNA processing > RNA surveillance > mRNA deadenylation-dependent decay > exoribonuclease (SOV) (1):
- PRCOL_00000581

Identifier: 16.4.2
Parent bin: RNA processing > RNA surveillance
Child terms with annotated genes: RNA processing > RNA surveillance > mRNA deadenylation-dependent decay > mRNA deadenylation (4); RNA processing > RNA surveillance > mRNA deadenylation-dependent decay > mRNA decapping complex (2); RNA processing > RNA surveillance > mRNA deadenylation-dependent decay > mRNA decay factor (PAT1) (1); RNA processing > RNA surveillance > mRNA deadenylation-dependent decay > mRNA helicase (DHH1/DDX6) (1); RNA processing > RNA surveillance > mRNA deadenylation-dependent decay > exoribonuclease (SOV) (1)
